RNA polymerase in Gardnerella vaginalis ATCC 14019

Genome GCF_000159155.2 (Actinomycetota); 5 of 16 orthologous groups present.

- RpoA, DNA-directed RNA polymerase, alpha subunit/40 kD subunit (COG0202): HMPREF0421_RS06070 (WP_004114387.1, 331 aa)
- RpoB, DNA-directed RNA polymerase, beta subunit/140 kD subunit (COG0085): HMPREF0421_RS05815 (WP_013399741.1, 1188 aa)
- RpoC, DNA-directed RNA polymerase, beta' subunit/160 kD subunit (COG0086): HMPREF0421_RS05810 (WP_013399740.1, 1339 aa)
- RpoD, DNA-directed RNA polymerase, sigma subunit (sigma70/sigma32) (COG0568): HMPREF0421_RS02970 (WP_004112553.1, 434 aa)
- RpoZ, DNA-directed RNA polymerase, subunit K/omega (COG1758): HMPREF0421_RS03715 (WP_004111763.1, 94 aa)
Not found in this genome: RpoE (COG1595), RpoE (COG3343), RpoEps (COG5503), RpoF (COG1460), RpoN (COG1508), FliA (COG1191), RPB5 (COG2012), RPB7 (COG1095), RPB9 (COG1594), RPB11 (COG1761), RPC10 (COG1996)
